MVB12A
Organism: Homo sapiens
Evidence: text mining, prediction, high-throughput screens or automatic expansion of pathway diagrams; not curated as such by hand
Identifier: Q96EY5
Protein name: Multivesicular body subunit 12A

Text-mined or predicted regulation:
1. Transcription factors without a cited paper, each regulates transcription of MVB12A: CTCF, E2F1, E2F4, EGR1, ETS1, FOS, MITF, PRDM14, STAT1, ZNF263 [PAZAR, DoRothEA confidence D]; FOXJ2, IRF2, NFYA, NFYB, STAT2, ZNF207, ZNF740 [ReMap, DoRothEA confidence D]